# Amino sugar and nucleotide sugar metabolism - Serratia rubidaea
KEGG pathway srz00520
Organism: Serratia rubidaea (Prokaryotes > Bacteria > Enterobacteria > Serratia)
Genes are placed on KEGG's reference pathway by orthology. The organism may not use every step.
Class: Metabolism > Glycan biosynthesis and metabolism

UDP-MurNAc biosynthesis, Fru-6P => UDP-MurNAc (module M00995, complete in this genome):
1) D-Fructose 6-phosphate => D-Glucosamine 6-phosphate. L-Glutamine + D-Fructose 6-phosphate <=> L-Glutamate + D-Glucosamine 6-phosphate (R00768, EC 2.6.1.16). Catalysed by glutamine---fructose-6-phosphate transaminase (isomerizing): AXX16_0546.
2) D-Glucosamine 6-phosphate <=> alpha-D-Glucosamine 1-phosphate. alpha-D-Glucosamine 1-phosphate <=> D-Glucosamine 6-phosphate (R02060, EC 5.4.2.10). Catalysed by phosphoglucosamine mutase: AXX16_0136.
3) alpha-D-Glucosamine 1-phosphate => N-Acetyl-alpha-D-glucosamine 1-phosphate. Acetyl-CoA + alpha-D-Glucosamine 1-phosphate <=> CoA + N-Acetyl-alpha-D-glucosamine 1-phosphate (R05332, EC 2.3.1.157). Catalysed by bifunctional UDP-N-acetylglucosamine pyrophosphorylase / glucosamine-1-phosphate N-acetyltransferase: AXX16_0547.
4) N-Acetyl-alpha-D-glucosamine 1-phosphate => UDP-N-acetyl-alpha-D-glucosamine. UTP + N-Acetyl-alpha-D-glucosamine 1-phosphate <=> Diphosphate + UDP-N-acetyl-alpha-D-glucosamine (R00416, EC 2.7.7.23). Catalysed by bifunctional UDP-N-acetylglucosamine pyrophosphorylase / glucosamine-1-phosphate N-acetyltransferase: AXX16_0547.
5) UDP-N-acetyl-alpha-D-glucosamine => UDP-N-acetyl-3-(1-carboxyvinyl)-D-glucosamine. Phosphoenolpyruvate + UDP-N-acetyl-alpha-D-glucosamine <=> UDP-N-acetyl-3-(1-carboxyvinyl)-D-glucosamine + Orthophosphate (R00660, EC 2.5.1.7). Catalysed by UDP-N-acetylglucosamine 1-carboxyvinyltransferase: AXX16_1056.
6) UDP-N-acetyl-3-(1-carboxyvinyl)-D-glucosamine => UDP-N-acetylmuramate. UDP-N-acetylmuramate + NAD+ <=> UDP-N-acetyl-3-(1-carboxyvinyl)-D-glucosamine + NADH + H+ (R03191, EC 1.3.1.98). Catalysed by UDP-N-acetylmuramate dehydrogenase: AXX16_0278. Alternatively: UDP-N-acetylmuramate + NADP+ <=> UDP-N-acetyl-3-(1-carboxyvinyl)-D-glucosamine + NADPH + H+ (R03192, EC 1.3.1.98). Catalysed by UDP-N-acetylmuramate dehydrogenase: AXX16_0278.

UDP-Glc biosynthesis, Glc => UDP-Glc (module M00549, complete in this genome):
1) alpha-D-Glucose => alpha-D-Glucose 6-phosphate. ATP + alpha-D-Glucose <=> ADP + alpha-D-Glucose 6-phosphate (R01786, EC 2.7.1.2). Catalysed by glucokinase: AXX16_1880.
2) alpha-D-Glucose 6-phosphate <=> D-Glucose 1-phosphate. D-Glucose 1-phosphate <=> alpha-D-Glucose 6-phosphate (R00959, EC 5.4.2.2). Catalysed by phosphoglucomutase: AXX16_3938.
3) D-Glucose 1-phosphate <=> UDP-glucose. UTP + D-Glucose 1-phosphate <=> Diphosphate + UDP-glucose (R00289, EC 2.7.7.9). Catalysed by UTP--glucose-1-phosphate uridylyltransferase: AXX16_2672, AXX16_3606, AXX16_3607.

UDP-Gal biosynthesis, Gal => UDP-Gal (module M00554, complete in this genome):
1) alpha-D-Galactose => alpha-D-Galactose 1-phosphate. ATP + alpha-D-Galactose <=> ADP + alpha-D-Galactose 1-phosphate (R01092, EC 2.7.1.6). Catalysed by galactokinase: AXX16_3873.
2) alpha-D-Galactose 1-phosphate <=> UDP-alpha-D-galactose. UDP-glucose + alpha-D-Galactose 1-phosphate <=> D-Glucose 1-phosphate + UDP-alpha-D-galactose (R00955, EC 2.7.7.12). Catalysed by UDPglucose--hexose-1-phosphate uridylyltransferase: AXX16_3872.

UDP-GlcA/GalA biosynthesis, UDP-Glc => UDP-GlcA => UDP-GalA (module M00999, complete in this genome):
1) UDP-glucose => UDP-glucuronate. UDP-glucose + H2O + 2 NAD+ <=> UDP-glucuronate + 2 NADH + 2 H+ (R00286, EC 1.1.1.22). Catalysed by UDPglucose 6-dehydrogenase: AXX16_2673.
2) UDP-glucuronate <=> UDP-D-galacturonate (R01385, EC 5.1.3.6). Catalysed by UDP-glucuronate 4-epimerase: AXX16_2674.

Further reactions:
* 1,6-Anhydro-N-acetyl-beta-muramate => N-Acetylmuramic acid 6-phosphate. ATP + 1,6-Anhydro-N-acetyl-beta-muramate + H2O <=> ADP + N-Acetylmuramic acid 6-phosphate (R12755, EC 2.7.1.170). Catalysed by anhydro-N-acetylmuramic acid kinase: AXX16_3060.
* N-Acetyl-D-glucosamine => N-Acetyl-D-glucosamine 6-phosphate. ATP + N-Acetyl-D-glucosamine <=> ADP + N-Acetyl-D-glucosamine 6-phosphate (R01201, EC 2.7.1.59). Catalysed by N-acetylglucosamine kinase: AXX16_3287.
* D-Fructose 6-phosphate <=> D-Mannose 6-phosphate. D-Mannose 6-phosphate <=> D-Fructose 6-phosphate (R00772, EC 5.3.1.8). Catalysed by mannose-6-phosphate isomerase: AXX16_2755.
* UDP-glucose <=> UDP-alpha-D-galactose (R00291, EC 5.1.3.2). Catalysed by UDP-glucose 4-epimerase: AXX16_3587.
* D-Glucosamine 6-phosphate => D-Fructose 6-phosphate. D-Glucosamine 6-phosphate + H2O <=> D-Fructose 6-phosphate + Ammonia (R00765, EC 3.5.99.6). Catalysed by glucosamine-6-phosphate deaminase: AXX16_3950.
* UDP-N-acetyl-alpha-D-glucosamine <=> UDP-N-acetyl-D-mannosamine (R00420, EC 5.1.3.14). Catalysed by UDP-N-acetylglucosamine 2-epimerase (non-hydrolysing): AXX16_0394.
* Chitin => N-Acetyl-D-glucosamine. Chitin + H2O <=> N-Acetyl-D-glucosamine + Chitin (R01206, EC 3.2.1.14). Catalysed by chitinase: AXX16_3954.
* N-Acetyl-D-glucosamine 6-phosphate => D-Glucosamine 6-phosphate. N-Acetyl-D-glucosamine 6-phosphate + H2O <=> D-Glucosamine 6-phosphate + Acetate (R02059, EC 3.5.1.25). Catalysed by N-acetylglucosamine-6-phosphate deacetylase: AXX16_3951.
* N-Acetyl-D-glucosamine => N-Acetyl-D-glucosamine 6-phosphate. Protein N(pi)-phospho-L-histidine + N-Acetyl-D-glucosamine <=> Protein histidine + N-Acetyl-D-glucosamine 6-phosphate (R05199, EC 2.7.1.193). Catalysed by sugar PTS system EIIA component: AXX16_1839; N-acetylglucosamine PTS system EIICBA or EIICB component: AXX16_3949.
* Chitin => Chitobiose. Chitin + H2O <=> Chitobiose + Chitin (R02334, EC 3.2.1.14). Catalysed by chitinase: AXX16_3954.
* Chitobiose => N-Acetyl-D-glucosamine. Chitobiose + H2O <=> 2 N-Acetyl-D-glucosamine (R00022, EC 3.2.1.52). Catalysed by beta-N-acetylhexosaminidase: AXX16_3295; hexosaminidase: AXX16_0091, AXX16_3945.
* N-Acetylmuramic acid 6-phosphate <=> N-Acetyl-D-glucosamine 6-phosphate. (R)-Lactate + N-Acetyl-D-glucosamine 6-phosphate <=> N-Acetylmuramic acid 6-phosphate + H2O (R08555, EC 4.2.1.126). Catalysed by N-acetylmuramic acid 6-phosphate etherase: AXX16_1661.
* N-Acetylmuramate => N-Acetylmuramic acid 6-phosphate. N-Acetylmuramate + Protein N(pi)-phospho-L-histidine <=> N-Acetylmuramic acid 6-phosphate + Protein histidine (R08559, EC 2.7.1.192). Catalysed by sugar PTS system EIIA component: AXX16_1839.
* alpha-D-Glucose 6-phosphate <=> beta-D-Fructose 6-phosphate (R02740, EC 5.3.1.9). Catalysed by glucose-6-phosphate isomerase: AXX16_0929.
* alpha-D-Glucose 6-phosphate <=> D-Fructose 6-phosphate (R13199, EC 5.3.1.9). Catalysed by glucose-6-phosphate isomerase: AXX16_0929.
* D-Glucose 1-phosphate => dTDP-glucose. dTTP + D-Glucose 1-phosphate <=> Diphosphate + dTDP-glucose (R02328, EC 2.7.7.24). Catalysed by glucose-1-phosphate thymidylyltransferase: AXX16_3599.
* 1,4-beta-D-Xylan => D-Xylose. D-Xylose + 1,4-beta-D-Xylan <=> 1,4-beta-D-Xylan + H2O (R01433, EC 3.2.1.37). Catalysed by xylan 1,4-beta-xylosidase: AXX16_1721.
* D-Mannose => D-Mannose 6-phosphate. Protein N(pi)-phospho-L-histidine + D-Mannose <=> Protein histidine + D-Mannose 6-phosphate (R02630, EC 2.7.1.191). Catalysed by mannose PTS system EIIAB component: AXX16_2418; mannose PTS system EIIC component: AXX16_2417; mannose PTS system EIID component: AXX16_2416.
* D-Fructose => D-Fructose 6-phosphate. ATP + D-Fructose <=> ADP + D-Fructose 6-phosphate (R00760, EC 2.7.1.4). Catalysed by fructokinase: AXX16_1178, AXX16_4138.
* D-Glucose => alpha-D-Glucose 6-phosphate. Protein N(pi)-phospho-L-histidine + D-Glucose <=> Protein histidine + alpha-D-Glucose 6-phosphate (R02738, EC 2.7.1.199). Catalysed by sugar PTS system EIIA component: AXX16_1839; glucose PTS system EIICB or EIICBA component: AXX16_3307; maltose/glucose PTS system EIICB component: AXX16_2751; glucose PTS system EIICBA or EIICB component: AXX16_4012.
* N-Acetyl-D-galactosamine => N-Acetyl-D-galactosamine 6-phosphate. N-Acetyl-D-galactosamine + Protein N(pi)-phospho-L-histidine <=> N-Acetyl-D-galactosamine 6-phosphate + Protein histidine (R08366, EC 2.7.1.-). Catalysed by N-acetylgalactosamine PTS system EIIA component: AXX16_2543; N-acetylgalactosamine PTS system EIIB component: AXX16_2540; N-acetylgalactosamine PTS system EIIC component: AXX16_2541; N-acetylgalactosamine PTS system EIID component: AXX16_2542.
* D-Galactosamine => D-Galactosamine 6-phosphate. D-Galactosamine + Protein N(pi)-phospho-L-histidine <=> D-Galactosamine 6-phosphate + Protein histidine (R08367, EC 2.7.1.-). Catalysed by N-acetylgalactosamine PTS system EIIA component: AXX16_2543.

Modules complete in this genome:
* UDP-Glc biosynthesis, Glc => UDP-Glc (M00549)
* UDP-Gal biosynthesis, Gal => UDP-Gal (M00554)
* UDP-GlcNAc biosynthesis, prokaryotes, Fru-6P => UDP-GlcNAc (M00909)
* UDP-MurNAc biosynthesis, Fru-6P => UDP-MurNAc (M00995)
* UDP-GlcA/GalA biosynthesis, UDP-Glc => UDP-GlcA => UDP-GalA (M00999)
